A KEGG organism pathway
Organism: Pungitius pungitius (ninespine stickleback) (Eukaryotes > Animals > Fishes > other Teleostei)
The steps and any description are KEGG's general ones. This genome's genes are matched to them by orthology.

Interactions and regulation (reference wiring, genes placed by orthology)
  rptor binds mtor.
  mtor binds mlst8.
  The complex of rptor + mtor + mlst8 inhibits the complex of ulk2 + atg13 + atg101 by phosphorylation.
  The complex of rptor + mtor + mlst8 activates igbp1.
  igbp1 activates ppp2cab/119210100 [PPP2C]/119224756 [PPP2C].
  ppp2cab/119210100 [PPP2C]/119224756 [PPP2C] inhibits the complex of ulk2 + atg13 + atg101 by dephosphorylation.
  ulk2 activates atg13.
  atg13 binds atg101.
  pik3c3 activates 1-Phosphatidyl-D-myo-inositol by phosphorylation.
  atg16l1 binds atg5.
  The complex of atg16l1 + atg5 indirectly activates gabarapl2 group (gabarapl2, gabarapa, 119196798 [GABARAP], zgc:92606).
  The complex of atg16l1 + atg5 activates atg3.
  atg3 activates gabarapl2 group.
  atg4b group (atg4b, atg4c, atg4da, 119219922 [ATG4]) activates gabarapl2 group.
  atg4b group inhibits the complex of gabarapl2 group + Phosphatidylethanolamine.
  atg7 activates gabarapl2 group.

Genes
  pik3c3 (119223355): phosphatidylinositol 3-kinase catalytic subunit type 3 [K00914; EC 2.7.1.137]
  119210100: serine/threonine-protein phosphatase 2A catalytic subunit [K04382; EC 3.1.3.16]
  ppp2cab (119215772): serine/threonine-protein phosphatase 2A catalytic subunit [K04382; EC 3.1.3.16]
  119224756: serine/threonine-protein phosphatase 2A catalytic subunit [K04382; EC 3.1.3.16]
  mtor (119222180): serine/threonine-protein kinase mTOR [K07203; EC 2.7.11.1]
  rptor (119217415): regulatory-associated protein of mTOR [K07204]
  mlst8 (119213230): target of rapamycin complex subunit lst8 isoform X1 [K08266]
  ulk2 (119223264): serine/threonine-protein kinase ULK2 isoform X1 [K08269; EC 2.7.11.1]
  atg13 (119210274): autophagy-related protein 13 [K08331]
  pik3r4 (119197905): phosphoinositide-3-kinase, regulatory subunit 4 [K08333; EC 2.7.11.1]
  becn1 (119212746): beclin [K08334]
  atg7 (119194289): ubiquitin-like modifier-activating enzyme ATG7 [K08337]
  atg5 (119197630): autophagy-related protein 5 [K08339]
  gabarapl2 (119196602): gamma-aminobutyric acid receptor-associated protein-like 2 [K08341]
  119196798: gamma-aminobutyric acid receptor-associated protein-like 2 [K08341]
  zgc:92606 (119197290): gamma-aminobutyric acid receptor-associated protein-like 1 [K08341]
  gabarapa (119221863): gamma-aminobutyric acid receptor-associated protein [K08341]
  atg4b (119217006): cysteine protease ATG4 [K08342; EC 3.4.22.-]
  atg4c (119217075): cysteine protease ATG4 [K08342; EC 3.4.22.-]
  atg4da (119218473): cysteine protease ATG4 [K08342; EC 3.4.22.-]
  119219922: cysteine protease ATG4 [K08342; EC 3.4.22.-]
  atg3 (119213331): ubiquitin-like-conjugating enzyme ATG3 [K08343]
  igbp1 (119210679): immunoglobulin-binding protein 1 [K17606]
  atg10 (119209295): ubiquitin-like-conjugating enzyme ATG10 [K17888]
  atg16l1 (119219147): autophagy-related protein 16-1 [K17890]
  atg2a (119210442): autophagy-related protein 2 [K17906]
  atg2b (119227222): autophagy-related protein 2 [K17906]
  atg9b (119205635): autophagy-related protein 9 [K17907]
  atg9a (119227699): autophagy-related protein 9 [K17907]
  119213319: autophagy-related protein 18 [K17908]
  wipi2 (119220052): autophagy-related protein 18 [K17908]
  wipi1 (119220143): autophagy-related protein 18 [K17908]
  atg101 (119215037): autophagy-related protein 101 [K19730]

This pathway is Autophagy - other - Pungitius pungitius (ninespine stickleback).
KEGG pathway ppug04136
Class: Cellular Processes > Transport and catabolism
